Lipoic acid metabolism - Mycolicibacterium doricum
KEGG pathway mdr00785
Organism: Mycolicibacterium doricum (Prokaryotes > Bacteria > Actinomycetota > Mycolicibacterium)
Derived from the reference map by orthology, which does not show that the pathway is active here.
Class: Metabolism > Metabolism of cofactors and vitamins

Pyruvate oxidation, pyruvate => acetyl-CoA (module M00307, complete in this genome):
(1) Pyruvate + Thiamin diphosphate => 2-(alpha-Hydroxyethyl)thiamine diphosphate. Pyruvate + Thiamin diphosphate <=> 2-(alpha-Hydroxyethyl)thiamine diphosphate + CO2 (R00014, EC 1.2.4.1). Catalysed by pyruvate dehydrogenase E1 component subunit beta: MDOR_13670; pyruvate dehydrogenase E1 component: aceE (MDOR_24770).
(2) 2-(alpha-Hydroxyethyl)thiamine diphosphate + Enzyme N6-(lipoyl)lysine <=> [Dihydrolipoyllysine-residue acetyltransferase] S-acetyldihydrolipoyllysine + Thiamin diphosphate (R03270, EC 1.2.4.1). Catalysed by pyruvate dehydrogenase E1 component subunit beta: MDOR_13670; pyruvate dehydrogenase E1 component: aceE.
(3) [Dihydrolipoyllysine-residue acetyltransferase] S-acetyldihydrolipoyllysine => Acetyl-CoA + Enzyme N6-(dihydrolipoyl)lysine. Acetyl-CoA + Enzyme N6-(dihydrolipoyl)lysine <=> CoA + [Dihydrolipoyllysine-residue acetyltransferase] S-acetyldihydrolipoyllysine (R02569, EC 2.3.1.12). Catalysed by pyruvate dehydrogenase E2 component (dihydrolipoyllysine-residue acetyltransferase): MDOR_06960, sucB (MDOR_24240).
* Alternative to steps 1-3: Pyruvate => Acetyl-CoA. Pyruvate + CoA + NAD+ <=> Acetyl-CoA + CO2 + NADH + H+ (R00209, EC 1.2.1.104). Catalysed by pyruvate dehydrogenase E1 component subunit beta: MDOR_13670; pyruvate dehydrogenase E1 component: aceE; dihydrolipoyl dehydrogenase: lpdA (MDOR_03120); pyruvate dehydrogenase E2 component (dihydrolipoyllysine-residue acetyltransferase): MDOR_06960, sucB.
(4) Enzyme N6-(dihydrolipoyl)lysine <=> Enzyme N6-(lipoyl)lysine. Enzyme N6-(dihydrolipoyl)lysine + NAD+ <=> Enzyme N6-(lipoyl)lysine + NADH + H+ (R07618, EC 1.8.1.4). Catalysed by dihydrolipoyl dehydrogenase: lpdA.

Lipoic acid biosynthesis, plants and bacteria, octanoyl-ACP => dihydrolipoyl-E2/H (module M00881, complete in this genome):
(1) Octanoyl-[acp] => [Lipoyl-carrier protein E2]-N6-octanoyl-L-lysine. Octanoyl-[acp] + Lipoyl-carrier protein E2 <=> [Lipoyl-carrier protein E2]-N6-octanoyl-L-lysine + Acyl-carrier protein (R12427, EC 2.3.1.181). Catalysed by lipoyl(octanoyl) transferase: lipB (MDOR_24260).
(2) [Lipoyl-carrier protein E2]-N6-octanoyl-L-lysine => Enzyme N6-(dihydrolipoyl)lysine. [Lipoyl-carrier protein E2]-N6-octanoyl-L-lysine + [Fe-S] cluster scaffold protein carrying a [4Fe-4S]2+ cluster + 2 S-Adenosyl-L-methionine + 2 Reduced [2Fe-2S] ferredoxin + 8 H+ <=> Enzyme N6-(dihydrolipoyl)lysine + [Fe-S] cluster scaffold protein + 2 Hydrogen sulfide + 4 Fe2+ + 2 L-Methionine + 2 5'-Deoxyadenosine + 2 Oxidized [2Fe-2S] ferredoxin (R12423, EC 2.8.1.8). Catalysed by lipoyl synthase: lipA (MDOR_24270).
(3) From the substrate of step 1: Octanoyl-[acp] => [Glycine cleavage system H]-N6-octanoyl-L-lysine. Octanoyl-[acp] + Glycine cleavage system H <=> [Glycine cleavage system H]-N6-octanoyl-L-lysine + Acyl-carrier protein (R12428, EC 2.3.1.181). Catalysed by lipoyl(octanoyl) transferase: lipB.
(4) [Glycine cleavage system H]-N6-octanoyl-L-lysine => Dihydrolipoylprotein. [Glycine cleavage system H]-N6-octanoyl-L-lysine + [Fe-S] cluster scaffold protein carrying a [4Fe-4S]2+ cluster + 2 S-Adenosyl-L-methionine + 2 Reduced [2Fe-2S] ferredoxin + 8 H+ <=> Dihydrolipoylprotein + [Fe-S] cluster scaffold protein + 2 Hydrogen sulfide + 4 Fe2+ + 2 L-Methionine + 2 5'-Deoxyadenosine + 2 Oxidized [2Fe-2S] ferredoxin (R12424, EC 2.8.1.8). Catalysed by lipoyl synthase: lipA.

Glycine cleavage system (module M00621, complete in this genome):
(1) Glycine + Lipoylprotein <=> [Protein]-S8-aminomethyldihydrolipoyllysine + CO2 (R03425, EC 1.4.4.2). Catalysed by glycine cleavage system P protein (glycine dehydrogenase): gcvP (MDOR_20800).
(2) [Protein]-S8-aminomethyldihydrolipoyllysine + Tetrahydrofolate <=> Dihydrolipoylprotein + 5,10-Methylenetetrahydrofolate + Ammonia (R04125, EC 2.1.2.10). Catalysed by glycine cleavage system T protein (aminomethyltransferase): gcvT (MDOR_24200).
(3) Dihydrolipoylprotein <=> Lipoylprotein. Dihydrolipoylprotein + NAD+ <=> Lipoylprotein + NADH + H+ (R03815, EC 1.8.1.4). Catalysed by dihydrolipoyl dehydrogenase: lpdA.
(4) From the substrate of step 2: Glycine + Tetrahydrofolate => Ammonia + 5,10-Methylenetetrahydrofolate. Glycine + Tetrahydrofolate + NAD+ <=> 5,10-Methylenetetrahydrofolate + Ammonia + CO2 + NADH + H+ (R01221, EC 1.4.1.27). Catalysed by glycine cleavage system P protein (glycine dehydrogenase): gcvP; dihydrolipoyl dehydrogenase: lpdA; glycine cleavage system T protein (aminomethyltransferase): gcvT; glycine cleavage system H protein: gcvH (MDOR_20850).

Further reactions:
* Links Enzyme N6-(dihydrolipoyl)lysine + 2-Methylpropanoyl-CoA and [Dihydrolipoyllysine-residue (2-methylpropanoyl)transferase] S-(2-methylpropanoyl)dihydrolipoyllysine. 2-Methylpropanoyl-CoA + Enzyme N6-(dihydrolipoyl)lysine <=> CoA + [Dihydrolipoyllysine-residue (2-methylpropanoyl)transferase] S-(2-methylpropanoyl)dihydrolipoyllysine (R02662, EC 2.3.1.168). Catalysed by 2-oxoisovalerate dehydrogenase E2 component (dihydrolipoyl transacylase): MDOR_26670.
* Links Enzyme N6-(dihydrolipoyl)lysine + (S)-2-Methylbutanoyl-CoA and [Dihydrolipoyllysine-residue (2-methylpropanoyl)transferase] S-(2-methylbutanoyl)dihydrolipoyllysine. (S)-2-Methylbutanoyl-CoA + Enzyme N6-(dihydrolipoyl)lysine <=> CoA + [Dihydrolipoyllysine-residue (2-methylpropanoyl)transferase] S-(2-methylbutanoyl)dihydrolipoyllysine (R03174, EC 2.3.1.168). Catalysed by 2-oxoisovalerate dehydrogenase E2 component (dihydrolipoyl transacylase): MDOR_26670.
* Links Enzyme N6-(dihydrolipoyl)lysine + 3-Methylbutanoyl-CoA and [Dihydrolipoyllysine-residue (2-methylpropanoyl)transferase] S-(3-methylbutanoyl)dihydrolipoyllysine. 3-Methylbutanoyl-CoA + Enzyme N6-(dihydrolipoyl)lysine <=> CoA + [Dihydrolipoyllysine-residue (2-methylpropanoyl)transferase] S-(3-methylbutanoyl)dihydrolipoyllysine (R04097, EC 2.3.1.168). Catalysed by 2-oxoisovalerate dehydrogenase E2 component (dihydrolipoyl transacylase): MDOR_26670.
* 2-Oxoglutarate + Thiamin diphosphate => 3-Carboxy-1-hydroxypropyl-ThPP. 2-Oxoglutarate + Thiamin diphosphate <=> 3-Carboxy-1-hydroxypropyl-ThPP + CO2 (R00621, EC 1.2.4.2). Catalysed by multifunctional 2-oxoglutarate metabolism enzyme: kgd (MDOR_27940).
* 3-Carboxy-1-hydroxypropyl-ThPP + Enzyme N6-(lipoyl)lysine <=> [Dihydrolipoyllysine-residue succinyltransferase] S-succinyldihydrolipoyllysine + Thiamin diphosphate (R03316, EC 1.2.4.2). Catalysed by multifunctional 2-oxoglutarate metabolism enzyme: kgd.
* Links Thiamin diphosphate + 3-Methyl-2-oxobutanoic acid and 2-Methyl-1-hydroxypropyl-ThPP. 3-Methyl-2-oxobutanoic acid + Thiamin diphosphate <=> 2-Methyl-1-hydroxypropyl-ThPP + CO2 (R07599, EC 1.2.4.4). Catalysed by 2-oxoisovalerate dehydrogenase E1 component subunit alpha: MDOR_26690; 2-oxoisovalerate dehydrogenase E1 component subunit beta: MDOR_26680.
* Links 2-Methyl-1-hydroxypropyl-ThPP + Enzyme N6-(lipoyl)lysine and Thiamin diphosphate + [Dihydrolipoyllysine-residue (2-methylpropanoyl)transferase] S-(2-methylpropanoyl)dihydrolipoyllysine. 2-Methyl-1-hydroxypropyl-ThPP + Enzyme N6-(lipoyl)lysine <=> [Dihydrolipoyllysine-residue (2-methylpropanoyl)transferase] S-(2-methylpropanoyl)dihydrolipoyllysine + Thiamin diphosphate (R07600, EC 1.2.4.4). Catalysed by 2-oxoisovalerate dehydrogenase E1 component subunit alpha: MDOR_26690; 2-oxoisovalerate dehydrogenase E1 component subunit beta: MDOR_26680.
* Links Thiamin diphosphate + 4-Methyl-2-oxopentanoate and 3-Methyl-1-hydroxybutyl-ThPP. 4-Methyl-2-oxopentanoate + Thiamin diphosphate <=> 3-Methyl-1-hydroxybutyl-ThPP + CO2 (R07601, EC 1.2.4.4). Catalysed by 2-oxoisovalerate dehydrogenase E1 component subunit alpha: MDOR_26690; 2-oxoisovalerate dehydrogenase E1 component subunit beta: MDOR_26680.
* Links 3-Methyl-1-hydroxybutyl-ThPP + Enzyme N6-(lipoyl)lysine and Thiamin diphosphate + [Dihydrolipoyllysine-residue (2-methylpropanoyl)transferase] S-(3-methylbutanoyl)dihydrolipoyllysine. 3-Methyl-1-hydroxybutyl-ThPP + Enzyme N6-(lipoyl)lysine <=> [Dihydrolipoyllysine-residue (2-methylpropanoyl)transferase] S-(3-methylbutanoyl)dihydrolipoyllysine + Thiamin diphosphate (R07602, EC 1.2.4.4). Catalysed by 2-oxoisovalerate dehydrogenase E1 component subunit alpha: MDOR_26690; 2-oxoisovalerate dehydrogenase E1 component subunit beta: MDOR_26680.
* Links Thiamin diphosphate + (S)-3-Methyl-2-oxopentanoic acid and 2-Methyl-1-hydroxybutyl-ThPP. (S)-3-Methyl-2-oxopentanoic acid + Thiamin diphosphate <=> 2-Methyl-1-hydroxybutyl-ThPP + CO2 (R07603, EC 1.2.4.4). Catalysed by 2-oxoisovalerate dehydrogenase E1 component subunit alpha: MDOR_26690; 2-oxoisovalerate dehydrogenase E1 component subunit beta: MDOR_26680.
* Links 2-Methyl-1-hydroxybutyl-ThPP + Enzyme N6-(lipoyl)lysine and Thiamin diphosphate + [Dihydrolipoyllysine-residue (2-methylpropanoyl)transferase] S-(2-methylbutanoyl)dihydrolipoyllysine. 2-Methyl-1-hydroxybutyl-ThPP + Enzyme N6-(lipoyl)lysine <=> [Dihydrolipoyllysine-residue (2-methylpropanoyl)transferase] S-(2-methylbutanoyl)dihydrolipoyllysine + Thiamin diphosphate (R07604, EC 1.2.4.4). Catalysed by 2-oxoisovalerate dehydrogenase E1 component subunit alpha: MDOR_26690; 2-oxoisovalerate dehydrogenase E1 component subunit beta: MDOR_26680.
* [Dihydrolipoyllysine-residue succinyltransferase] S-succinyldihydrolipoyllysine => Succinyl-CoA + Enzyme N6-(dihydrolipoyl)lysine. Succinyl-CoA + Enzyme N6-(dihydrolipoyl)lysine <=> CoA + [Dihydrolipoyllysine-residue succinyltransferase] S-succinyldihydrolipoyllysine (R02570, EC 2.3.1.61). Catalysed by multifunctional 2-oxoglutarate metabolism enzyme: kgd.

Modules complete in this genome:
* Glycine cleavage system (M00621)
* Pyruvate oxidation, pyruvate => acetyl-CoA (M00307)
* Lipoic acid biosynthesis, plants and bacteria, octanoyl-ACP => dihydrolipoyl-E2/H (M00881)
